Organism: Mycoplasma testudineum. Proteins placed by automatic annotation (unreviewed entries).

Sub-pathway: glycine from L-serine
Step 1 of 1: glycine hydroxymethyltransferase (EC 2.1.2.1). Genes: glyA (EI74_0310, A0A4R6IDY4)
  (6R)-5,10-methylene-5,6,7,8-tetrahydrofolate + glycine + H2O = (6S)-5,6,7,8-tetrahydrofolate + L-serine [RHEA:15481]

Pathway: glycine biosynthesis (amino-acid biosynthesis) in Mycoplasma testudineum.
